Protein biosynthesis > mRNA quality control > Exon Junction complex (EJC) > peripheral components > component RNPS1
Brassica napus, MapMan bin assignment (PLAZA 5.0)

Identifier: 17.3.1.2.1
Parent bin: Protein biosynthesis > mRNA quality control > Exon Junction complex (EJC) > peripheral components

Genes assigned to this bin (6):
A06p12590 A08p31340 A09p60810 C05p14890 C08p17490 C08p44400
